Pathway: Glyoxylate and dicarboxylate metabolism - Oleiphilus messinensis
KEGG pathway ome00630
Organism: Oleiphilus messinensis (Prokaryotes > Bacteria > other Gammaproteobacteria > Oleiphilus)
Projected from a reference pathway through KEGG orthologs, so not all of it need apply to this organism.
Class: Metabolism > Carbohydrate metabolism

## Glyoxylate cycle (module M00012, complete in this genome)
Step 1: Acetyl-CoA + Oxaloacetate <=> Citrate. Citrate + CoA <=> Acetyl-CoA + H2O + Oxaloacetate (R00351, EC 2.3.3.1, 2.3.3.5). Catalysed by citrate synthase: OLMES_3439; 2-methylcitrate synthase: OLMES_5291.
Step 2: Citrate <=> cis-Aconitate. Citrate <=> cis-Aconitate + H2O (R01325, EC 4.2.1.3). Catalysed by aconitate hydratase 2 / 2-methylisocitrate dehydratase: OLMES_2230.
Step 3: cis-Aconitate <=> Isocitrate. Isocitrate <=> cis-Aconitate + H2O (R01900, EC 4.2.1.3). Catalysed by aconitate hydratase 2 / 2-methylisocitrate dehydratase: OLMES_2230.
Step 4: Isocitrate => Glyoxylate. Isocitrate <=> Succinate + Glyoxylate (R00479, EC 4.1.3.1). Catalysed by isocitrate/methylisocitrate lyase: OLMES_5156.
Step 5: Acetyl-CoA + Glyoxylate <=> (S)-Malate. (S)-Malate + CoA <=> Acetyl-CoA + H2O + Glyoxylate (R00472, EC 2.3.3.9). Catalysed by malate synthase: OLMES_3792.
Step 6: (S)-Malate <=> Oxaloacetate. (S)-Malate + NAD+ <=> Oxaloacetate + NADH + H+ (R00342, EC 1.1.1.37). Catalysed by malate dehydrogenase: OLMES_0200.

## Ethylmalonyl pathway (module M00373, partly present)
Step 1: Acetyl-CoA => Acetoacetyl-CoA. 2 Acetyl-CoA <=> CoA + Acetoacetyl-CoA (R00238, EC 2.3.1.9). Catalysed by acetyl-CoA C-acetyltransferase: OLMES_1626, OLMES_1910, OLMES_2468, OLMES_3515, OLMES_4370.
Step 2: Acetoacetyl-CoA => (R)-3-Hydroxybutanoyl-CoA. (R)-3-Hydroxybutanoyl-CoA + NADP+ <=> Acetoacetyl-CoA + NADPH + H+ (R01977, EC 1.1.1.36). Catalysed by acetoacetyl-CoA reductase: OLMES_3487.
Step 3: (R)-3-Hydroxybutanoyl-CoA => Crotonoyl-CoA. (R)-3-Hydroxybutanoyl-CoA <=> Crotonoyl-CoA + H2O (R03027, EC 4.2.1.55). Catalysed by 3-hydroxybutyryl-CoA dehydratase: OLMES_3332.
Step 4: Crotonoyl-CoA => (2S)-Ethylmalonyl-CoA. (2S)-Ethylmalonyl-CoA + NADP+ <=> Crotonoyl-CoA + CO2 + NADPH + H+ (R09291, EC 1.3.1.85). Catalysed by crotonyl-CoA carboxylase/reductase: OLMES_2177.
Step 5: (2S)-Ethylmalonyl-CoA <=> (2R)-Ethylmalonyl-CoA (R09979, EC 5.1.99.1). Catalysed by methylmalonyl-CoA/ethylmalonyl-CoA epimerase: OLMES_2178.
Step 6: (2R)-Ethylmalonyl-CoA <=> (2S)-Methylsuccinyl-CoA (R09292, EC 5.4.99.63). Catalysed by ethylmalonyl-CoA mutase: OLMES_2175.
Step 7: (2S)-Methylsuccinyl-CoA => 2-Methylfumaryl-CoA. (2S)-Methylsuccinyl-CoA + Electron-transferring flavoprotein <=> 2-Methylfumaryl-CoA + Reduced electron-transferring flavoprotein (R09293, EC 1.3.8.12). Catalysed by (2S)-methylsuccinyl-CoA dehydrogenase: OLMES_2174.
Step 8: 2-Methylfumaryl-CoA => L-erythro-3-Methylmalyl-CoA. Reaction R05076. No gene is listed for this step.
Step 9: L-erythro-3-Methylmalyl-CoA => Propanoyl-CoA + Glyoxylate. Reaction R00934. No gene is listed for this step.
Step 10: Glyoxylate <=> L-Malyl-CoA. Reaction R00473. No gene is listed for this step.
Step 11: L-Malyl-CoA => (S)-Malate. Reaction R10612. No gene is listed for this step.
Step 12: From the product of step 9: Propanoyl-CoA => (S)-Methylmalonyl-CoA. Reaction R01859. No gene is listed for this step.
Step 13: (S)-Methylmalonyl-CoA => (R)-Methylmalonyl-CoA. (R)-Methylmalonyl-CoA <=> (S)-Methylmalonyl-CoA (R02765, EC 5.1.99.1). Catalysed by methylmalonyl-CoA/ethylmalonyl-CoA epimerase: OLMES_2178.
Step 14: (R)-Methylmalonyl-CoA => Succinyl-CoA. Reaction R00833. No gene is listed for this step.

## Further reactions
  2-Phosphoglycolate => Glycolate. 2-Phosphoglycolate + H2O <=> Glycolate + Orthophosphate (R01334, EC 3.1.3.18). Catalysed by phosphoglycolate phosphatase: OLMES_2217, OLMES_4216, OLMES_4531.
  Glyoxylate + L-Glutamate => 2-Oxoglutarate + Glycine. Glycine + 2-Oxoglutarate <=> Glyoxylate + L-Glutamate (R00372, EC 2.6.1.44). Catalysed by alanine-glyoxylate transaminase / serine-glyoxylate transaminase / serine-pyruvate transaminase: OLMES_4753.
  Glyoxylate => Glycine. L-Alanine + Glyoxylate <=> Pyruvate + Glycine (R00369, EC 2.6.1.44). Catalysed by alanine-glyoxylate transaminase / serine-glyoxylate transaminase / serine-pyruvate transaminase: OLMES_4753.
  Glycine => L-Serine. 5,10-Methylenetetrahydrofolate + Glycine + H2O <=> Tetrahydrofolate + L-Serine (R00945, EC 2.1.2.1). Catalysed by glycine hydroxymethyltransferase: OLMES_0801, OLMES_5032.
  L-Serine + Glyoxylate <=> Hydroxypyruvate + Glycine (R00588, EC 2.6.1.45). Catalysed by alanine-glyoxylate transaminase / serine-glyoxylate transaminase / serine-pyruvate transaminase: OLMES_4753.
  Hydroxypyruvate => D-Glycerate. D-Glycerate + NAD+ <=> Hydroxypyruvate + NADH + H+ (R01388, EC 1.1.1.29). Catalysed by glycerate dehydrogenase: OLMES_1697.
  D-Glycerate => 3-Phospho-D-glycerate. ATP + D-Glycerate <=> ADP + 3-Phospho-D-glycerate (R01514, EC 2.7.1.31). Catalysed by D-glycerate 3-kinase: OLMES_0549.
  Glycine => Ammonia. Glycine + Tetrahydrofolate + NAD+ <=> 5,10-Methylenetetrahydrofolate + Ammonia + CO2 + NADH + H+ (R01221, EC 1.4.1.27). Catalysed by glycine cleavage system P protein (glycine dehydrogenase) subunit 1: gcvPA (OLMES_0767); glycine cleavage system P protein (glycine dehydrogenase) subunit 2: gcvPB (OLMES_0768); dihydrolipoyl dehydrogenase: OLMES_3432; glycine cleavage system T protein (aminomethyltransferase): gcvT (OLMES_0765); glycine cleavage system H protein: gcvH (OLMES_0766).
  Glycolate <=> Glyoxylate. Glycolate + NAD+ <=> Glyoxylate + NADH + H+ (R00717, EC 1.1.1.29). Catalysed by glycerate dehydrogenase: OLMES_1697.
  L-Glutamate => L-Glutamine. ATP + L-Glutamate + Ammonia <=> ADP + Orthophosphate + L-Glutamine (R00253, EC 6.3.1.2). Catalysed by glutamine synthetase: OLMES_0736.
  Hydroxypyruvate <=> 2-Hydroxy-3-oxopropanoate (R01394, EC 5.3.1.22). Catalysed by hydroxypyruvate isomerase: OLMES_0348.
  D-Glycerate <=> 2-Hydroxy-3-oxopropanoate. D-Glycerate + NAD+ <=> 2-Hydroxy-3-oxopropanoate + NADH + H+ (R01745, EC 1.1.1.60). Catalysed by 2-hydroxy-3-oxopropionate reductase: OLMES_0347.
  D-Glycerate <=> 2-Hydroxy-3-oxopropanoate. D-Glycerate + NADP+ <=> 2-Hydroxy-3-oxopropanoate + NADPH + H+ (R01747, EC 1.1.1.60). Catalysed by 2-hydroxy-3-oxopropionate reductase: OLMES_0347.
  Acetate => Acetyl-CoA. ATP + Acetate + CoA <=> AMP + Diphosphate + Acetyl-CoA (R00235, EC 6.2.1.1). Catalysed by acetyl-CoA synthetase: OLMES_4400.
  4-Hydroxy-2-oxoglutarate <=> Pyruvate + Glyoxylate (R00470, EC 4.1.3.42). Catalysed by 2-dehydro-3-deoxyphosphogluconate aldolase / (4S)-4-hydroxy-2-oxoglutarate aldolase: OLMES_5127.
  N-Formylderivatives => Formate. 10-Formyltetrahydrofolate + H2O <=> Formate + Tetrahydrofolate (R00944, EC 3.5.1.10). Catalysed by formyltetrahydrofolate deformylase: OLMES_3477, OLMES_5388.
  meso-Tartaric acid <=> 2-Hydroxy-3-oxosuccinate. meso-Tartaric acid + NAD+ <=> 2-Hydroxy-3-oxosuccinate + NADH + H+ (R02545, EC 1.1.1.93). Catalysed by tartrate dehydrogenase/decarboxylase / D-malate dehydrogenase: OLMES_1545.
  (R,R)-Tartaric acid <=> 2-Hydroxy-3-oxosuccinate. (R,R)-Tartaric acid + NAD+ <=> 2-Hydroxy-3-oxosuccinate + NADH + H+ (R06180, EC 1.1.1.93). Catalysed by tartrate dehydrogenase/decarboxylase / D-malate dehydrogenase: OLMES_1545.

## Modules complete in this genome
  Glyoxylate cycle (M00012)
  Glycine cleavage system (M00621)
